MapMan bin: RNA processing > organelle machinery > RNA modification > C-to-U RNA editing > PPR-type RNA editing factor activities > RNA editing factor (DYW7)
Species: Trifolium pratense
Database: MapMan bin assignment (PLAZA 5.0)
Identifier: 16.11.3.3.4.32
Parent bin: RNA processing > organelle machinery > RNA modification > C-to-U RNA editing > PPR-type RNA editing factor activities

Genes assigned to this bin (1):
- TPR.G34582
